Alginate biosynthesis in [Eubacterium] cellulosolvens 6

Class: Glycan biosynthesis. Proteins placed by automatic annotation (unreviewed entries).

Other members. Genes: EubceDRAFT1_1741 (I5AUP5), EubceDRAFT1_2095 (I5AVN2)
